MapMan bin: Phytohormone action > jasmonic acid > perception and signal transduction > receptor complex
Species: Brassica rapa
Database: MapMan bin assignment (PLAZA 5.0)
Identifier: 11.7.2.1
Parent bin: Phytohormone action > jasmonic acid > perception and signal transduction
Child terms with annotated genes: Phytohormone action > jasmonic acid > perception and signal transduction > receptor complex > component COI (4); Phytohormone action > jasmonic acid > perception and signal transduction > receptor complex > component JAZ (5)

Phytohormone action > jasmonic acid > perception and signal transduction > receptor complex > component COI (4):
- BraA03t11467Z
- BraA04t18489Z
- BraA04t18490Z
- BraA05t19616Z

Phytohormone action > jasmonic acid > perception and signal transduction > receptor complex > component JAZ (5):
BraA07t30553Z, BraA07t31603Z, BraA06t24642Z, BraA08t34931Z, BraA02t06999Z
